# ABC transporters - Magnetococcus marinus
KEGG pathway mgm02010
Organism: Magnetococcus marinus (Prokaryotes > Bacteria > other Pseudomonadota > Magnetococcus)
Genes are placed on KEGG's reference pathway by orthology. The organism may not use every step.
Class: Environmental Information Processing > Membrane transport

[Interactions and regulation (reference wiring, genes placed by orthology)]
Orthophosphate is linked to the complex of Mmc1_1541 [pstB] + Mmc1_1540 [pstA] + Mmc1_1539 [pstC] (relation type not given).
Lipopolysaccharide is linked to Mmc1_2426 [wzt] (relation type not given).
Lipo-oligosaccharide is linked to the complex of Mmc1_3306 [nodI] + Mmc1_3305 [nodJ] (relation type not given).
Molybdate is linked to the complex of Mmc1_1183 [modC] + Mmc1_1184 [modB] + Mmc1_1732 [modA]/Mmc1_3342 [modA] (relation type not given).
Lipoprotein is linked to the complex of Mmc1_1034 [lolD] + Mmc1_1033 [lolC_E_F] (relation type not given).
Lipopolysaccharide is linked to the complex of Mmc1_3335 [lptB] + Mmc1_2678 [lptG] + Mmc1_2677 [lptF] (relation type not given).
Heme is linked to the complex of Mmc1_3498 [ccmA] + Mmc1_3499 [ccmB] + Mmc1_3500 [ccmC] (relation type not given).
L-Valine/L-Leucine/L-Isoleucine is linked to the complex of Mmc1_0490 [livF] + Mmc1_0489 [livG] + Mmc1_0488 [livM] + Mmc1_0487 [livH] (relation type not given).
Urea is linked to the complex of Mmc1_1023 [urtE] + Mmc1_1022 [urtD] + Mmc1_1021 [urtC] + Mmc1_1020 [urtB] + Mmc1_1019 [urtA] (relation type not given).
Phospholipid is linked to Mmc1_3001 [mlaC] (relation type not given).
Zinc cation is linked to the complex of Mmc1_3181 [znuC] + Mmc1_3180 [znuB] + Mmc1_3183 [znuA] (relation type not given).
AI-2/D-Ribose/D-Xylose is linked to Mmc1_2451 [rbsB] (relation type not given).
Cobalt ion is linked to the complex of Mmc1_3139 [cbiQ] + Mmc1_3140 [cbiM] + Mmc1_3138 [cbiO] (relation type not given).
Nickel is linked to the complex of Mmc1_3139 [cbiQ] + Mmc1_3140 [cbiM] + Mmc1_3138 [cbiO] + Mmc1_3141 [cbiK] (relation type not given).
Biotin is linked to Mmc1_3720 [ecfA2] (relation type not given).

[Genes]
Mmc1_0489: branched-chain amino acid transport system ATP-binding protein [K01995]
Mmc1_0490: branched-chain amino acid transport system ATP-binding protein [K01996]
Mmc1_0487: branched-chain amino acid transport system permease protein [K01997]
Mmc1_0488: branched-chain amino acid transport system permease protein [K01998]
Mmc1_3138: cobalt/nickel transport system ATP-binding protein [K02006]
Mmc1_3140: cobalt/nickel transport system permease protein [K02007]
Mmc1_3139: cobalt/nickel transport system permease protein [K02008]
Mmc1_1183: molybdate ABC transporter, ATPase subunit [K02017; EC 7.3.2.5]
Mmc1_1184: molybdate transport system permease protein [K02018]
Mmc1_1732: molybdenum ABC transporter, periplasmic molybdate-binding protein [K02020]
Mmc1_3342: molybdenum ABC transporter, periplasmic molybdate-binding protein [K02020]
Mmc1_1541: phosphate ABC transporter ATP-binding protein, PhoT family [K02036; EC 7.3.2.1]
Mmc1_1539: phosphate transport system permease protein [K02037]
Mmc1_1540: phosphate transport system permease protein [K02038]
Mmc1_3498: heme exporter protein CcmA [K02193; EC 7.6.2.5]
Mmc1_3499: heme exporter protein B [K02194]
Mmc1_3500: heme exporter protein C [K02195]
Mmc1_3335: ABC transporter related protein [K06861; EC 7.5.2.5]
Mmc1_2677: lipopolysaccharide export system permease protein [K07091]
Mmc1_3001: phospholipid transport system substrate-binding protein [K07323]
Mmc1_2426: ABC transporter related protein [K09691; EC 7.5.2.14]
Mmc1_3305: lipooligosaccharide transport system permease protein [K09694]
Mmc1_3306: lipooligosaccharide transport system ATP-binding protein [K09695]
Mmc1_1033: lipoprotein-releasing system permease protein [K09808]
Mmc1_1034: lipoprotein-releasing system ATP-binding protein [K09810; EC 7.6.2.-]
Mmc1_3607: cell division transport system permease protein [K09811]
Mmc1_3606: cell division transport system ATP-binding protein [K09812]
Mmc1_3183: zinc transport system substrate-binding protein [K09815]
Mmc1_3180: zinc transport system permease protein [K09816]
Mmc1_3181: ABC transporter related protein [K09817; EC 7.2.2.20]
Mmc1_3141: nickel transport protein [K10094]
Mmc1_2451: ribose transport system substrate-binding protein [K10439]
Mmc1_1970: ATP-binding cassette, subfamily B, bacterial HlyB/CyaB [K11004]
Mmc1_2419: lipid A ABC exporter, fused ATPase and inner membrane subunits MsbA [K11085; EC 7.5.2.6]
Mmc1_2678: lipopolysaccharide export system permease protein [K11720]
Mmc1_1019: urea transport system substrate-binding protein [K11959]
Mmc1_1020: urea transport system permease protein [K11960]
Mmc1_1021: urea transport system permease protein [K11961]
Mmc1_1022: urea transport system ATP-binding protein [K11962]
Mmc1_1023: urea transport system ATP-binding protein [K11963]
Mmc1_0732: ABC transporter related protein [K12541]
Mmc1_2153: microcin C transport system substrate-binding protein [K13893]
Mmc1_2154: microcin C transport system permease protein [K13894]
Mmc1_1465: microcin C transport system permease protein [K13895]
Mmc1_1464: microcin C transport system ATP-binding protein [K13896]
Mmc1_3720: energy-coupling factor transport system ATP-binding protein [K16787; EC 7.-.-.-]
Mmc1_1468: ATP-binding cassette, subfamily B, multidrug efflux pump [K18889]
Mmc1_1467: ATP-binding cassette, subfamily B, multidrug efflux pump [K18890]
